Activation of pre-replication complex

Organism: Humulus lupulus var. lupulus
Source: Plant Reactome R-HLP-9645850

Inferred computationally, by protein orthology, from the curated rice pathway; names of forms and residue numbers follow that pathway's proteins.

Parent pathway: G1/S transition

Steps, following the curated links (steps without a link are placed after those that make their inputs):

Step 1: Association of TOPBP1 with CDC45
Inputs: Homologues of CDC45 + HUMLU_pri_003622F.g6.t1
Outputs: TOPBP1:CDC45
Compartment: nucleoplasm
Where:
  Homologues of CDC45 = any of HUMLU_pri_000978F.g19.t1, HUMLU_pri_005732F.g4.t1
  TOPBP1:CDC45 = complex of Homologues of CDC45, HUMLU_pri_003622F.g6.t1
Next: step 2

Step 2: Recruitment of CDC45
Inputs: MCM10:active pre-RC + TOPBP1:CDC45 [nucleoplasm]
Outputs: MCM10:active pre-RC:CDC45:TOPBP1 [nucleoplasm]
Where:
  MCM10:active pre-RC = complex of MCM2-7, origin of replication, Ghost homologue of MCM10, ORC1-6
  MCM2-7 = complex of 4 Homologues of MCM2, HUMLU_pri_004296F.g25.t7, Homologues of MCM4
  Homologues of MCM2 = any of HUMLU_pri_004296F.g18.t1, HUMLU_pri_000156F.g35.t1, HUMLU_pri_002843F.g4.t1, HUMLU_pri_001853F.g2.t1, HUMLU_pri_000156F.g11.t1, HUMLU_pri_000794F.g13.t1, HUMLU_pri_003434F.g2.t2, HUMLU_pri_003434F.g5.t1, HUMLU_pri_001853F.g4.t1
  Homologues of MCM4 = any of HUMLU_pri_000843F.g33.t8, HUMLU_pri_005012F.g1.t3
  ORC1-6 = complex of HUMLU_pri_003591F.g1.t2, Homologues of ORC2, Homologues of ORC3, Homologues of ORC4, HUMLU_pri_009959F.g4.t2, Homologues of ORC6
  Homologues of ORC2 = any of HUMLU_pri_002610F.g5.t1, HUMLU_pri_000454F.g30.t3
  Homologues of ORC3 = any of HUMLU_pri_002985F.g3.t2, HUMLU_pri_001491F.g13.t2
  Homologues of ORC4 = any of HUMLU_pri_000069F.g101.t1, HUMLU_pri_005809F.g9.t1
  Homologues of ORC6 = any of HUMLU_pri_000587F.g25.t1, HUMLU_pri_003029F.g1.t1
  MCM10:active pre-RC:CDC45:TOPBP1 = complex of TOPBP1:CDC45, MCM10:active pre-RC
Next: step 3

Step 3: Association of RPA proteins with Pre-RC at origin
Inputs: MCM10:active pre-RC:CDC45:TOPBP1 + RPA-B + RPA-C
Outputs: MCM10:active pre-RC:CDC45:TOPBP1:RPA-BC
Compartment: nucleoplasm
Where:
  RPA-B = complex of Homologues of RPA1B, Ghost homologue of RPA2A, Ghost homologue of RPA3
  Homologues of RPA1B = any of HUMLU_pri_003273F.g4.t1, HUMLU_pri_005445F.g7.t1
  RPA-C = complex of Ghost homologue of RPA3, Homologues of RPA1C, Ghost homologue of RPA2C
  Homologues of RPA1C = any of HUMLU_pri_002869F.g12.t1, HUMLU_pri_000416F.g11.t2, HUMLU_pri_007442F.g7.t1
  MCM10:active pre-RC:CDC45:TOPBP1:RPA-BC = complex of MCM10:active pre-RC:CDC45:TOPBP1, RPA-B, RPA-C

Step 4: Displacement of CDC6 from pre-replication complex
Inputs: Pre-RC
Outputs: Origin:ORC:MCM2-7 + HUMLU_pri_000300F.g56.t1
Compartment: nucleoplasm
Where:
  Pre-RC = complex of 2 MCM2-7, ORC1-6, HUMLU_pri_000300F.g56.t1
  Origin:ORC:MCM2-7 = complex of 2 MCM2-7, Origin of replication:ORC1-6
  Origin of replication:ORC1-6 = complex of ORC1-6, origin of replication
Follows, from another pathway: Loading of MCM2-7 (in Assembly of pre-replication complex)

Members (31): HUMLU_pri_000069F.g101.t1, HUMLU_pri_000156F.g11.t1, HUMLU_pri_000156F.g35.t1, HUMLU_pri_000300F.g56.t1, HUMLU_pri_000416F.g11.t2, HUMLU_pri_000454F.g30.t3, HUMLU_pri_000587F.g25.t1, HUMLU_pri_000794F.g13.t1, HUMLU_pri_000843F.g33.t8, HUMLU_pri_000978F.g19.t1, HUMLU_pri_001491F.g13.t2, HUMLU_pri_001853F.g2.t1, HUMLU_pri_001853F.g4.t1, HUMLU_pri_002610F.g5.t1, HUMLU_pri_002843F.g4.t1, HUMLU_pri_002869F.g12.t1, HUMLU_pri_002985F.g3.t2, HUMLU_pri_003029F.g1.t1, HUMLU_pri_003273F.g4.t1, HUMLU_pri_003434F.g2.t2, HUMLU_pri_003434F.g5.t1, HUMLU_pri_003591F.g1.t2, HUMLU_pri_003622F.g6.t1, HUMLU_pri_004296F.g18.t1, HUMLU_pri_004296F.g25.t7, HUMLU_pri_005012F.g1.t3, HUMLU_pri_005445F.g7.t1, HUMLU_pri_005732F.g4.t1, HUMLU_pri_005809F.g9.t1, HUMLU_pri_007442F.g7.t1, HUMLU_pri_009959F.g4.t2